MapMan bin: Multi-process regulation > Programmed Cell Death (PCD) system > vacuole-mediated cell death > metacaspase-like regulator (MCP1)
Species: Oryza sativa Japonica Group
Database: MapMan bin assignment (MapMan store resource 541)
Identifier: 27.2.11.2
Parent bin: Multi-process regulation > Programmed Cell Death (PCD) system > vacuole-mediated cell death

Genes assigned to this bin (4):
- LOC4333011 (metacaspase-2)
- LOC4333009 (metacaspase-1)
- LOC4333012 (metacaspase-1)
- LOC4333010 (metacaspase-1)
